Bacterial secretion system - Clostridium asparagiforme
KEGG pathway casp03070
Organism: Clostridium asparagiforme (Prokaryotes > Bacteria > Clostridia > Enterocloster)
Projected from a reference pathway through KEGG orthologs, so not all of it need apply to this organism.
Class: Environmental Information Processing > Membrane transport

Genes:
secY (NQ535_24435): preprotein translocase subunit SecY [K03076]
yajC (NQ535_24595): preprotein translocase subunit YajC [K03210]
secA (NQ535_24260): preprotein translocase subunit SecA [K03070; EC 7.4.2.8]
ftsY (NQ535_15685): signal recognition particle-docking protein FtsY [K03110]
ffh (NQ535_15755): signal recognition particle protein [K03106; EC 3.6.5.4]
NQ535_20870: type IV secretory system conjugative DNA transfer family protein [K03205; EC 7.4.2.8]
NQ535_00465: type IV secretory system conjugative DNA transfer family protein [K03205; EC 7.4.2.8]
NQ535_05795: type IV secretory system conjugative DNA transfer family protein [K03205; EC 7.4.2.8]
NQ535_12860: type IV secretory system conjugative DNA transfer family protein [K03205; EC 7.4.2.8]
NQ535_27100: type IV secretory system conjugative DNA transfer family protein [K03205; EC 7.4.2.8]
